Organism: Anabarilius grahami. Proteins placed by automatic annotation (unreviewed entries).

Member: small monomeric GTPase (EC 3.6.5.2). Genes: DPX16_22133 (A0A3N0XNR0)
  GTP + H2O = GDP + phosphate + H(+) [RHEA:19669]
Member: non-specific serine/threonine protein kinase (EC 2.7.11.1). Genes: DPX16_21896 (A0A3N0XMC5)
  L-threonyl-[protein] + ATP = O-phospho-L-threonyl-[protein] + ADP + H(+) [RHEA:46608]
  L-seryl-[protein] + ATP = O-phospho-L-seryl-[protein] + ADP + H(+) [RHEA:17989]
Member. Genes: DPX16_20304 (A0A3N0Z9J8)
  taurine(out) = taurine(in) [RHEA:66328]
  iodide(out) = iodide(in) [RHEA:66324]
  chloride(in) = chloride(out) [RHEA:29823]
Other members. Genes: DPX16_12904 (A0A3N0XD81), DPX16_12922 (A0A3N0XDG7), DPX16_13044 (A0A3N0XDM7), DPX16_16196 (A0A3N0XEE9), DPX16_13037 (A0A3N0XEI8), DPX16_16182 (A0A3N0XEJ2), DPX16_12903 (A0A3N0XEW4), DPX16_14256 (A0A3N0XF95), RNF168 (DPX16_7155, A0A3N0XFE0), DPX16_6386 (A0A3N0XG67), DPX16_2716 (A0A3N0XGM1), DPX16_2526 (A0A3N0XGP6), DPX16_22574 (A0A3N0XGU4), DPX16_22567 (A0A3N0XGW6), DPX16_4509 (A0A3N0XHC9), DPX16_20354 (A0A3N0XI70), DPX16_22568 (A0A3N0XIL4), DPX16_5092 (A0A3N0XKV1), DPX16_5174 (A0A3N0XL41), DPX16_7186 (A0A3N0XMN8), DPX16_1999 (A0A3N0XN23), DPX16_22045 (A0A3N0XN67), DPX16_22168 (A0A3N0XNJ7), DPX16_22073 (A0A3N0XNK4), DPX16_22040 (A0A3N0XP11), DPX16_21964 (A0A3N0XP82), DPX16_12745 (A0A3N0XPR4), DPX16_20143 (A0A3N0XQT1), DPX16_20852 (A0A3N0XR93), DPX16_13602 (A0A3N0XRH4), DPX16_13587 (A0A3N0XT09), DPX16_2748 (A0A3N0XU03), DPX16_4897 (A0A3N0XV61), DPX16_13862 (A0A3N0XV75), DPX16_13866 (A0A3N0XV85), DPX16_15282 (A0A3N0XVV3), DPX16_8070 (A0A3N0XWF8), DPX16_13871 (A0A3N0XWI3), DPX16_16490 (A0A3N0XXQ1), DPX16_4110 (A0A3N0XYD9), DPX16_4161 (A0A3N0XYI0), DPX16_3815 (A0A3N0Y0P8), DPX16_2063 (A0A3N0Y0V4), DPX16_11112 (A0A3N0Y290), DPX16_11060 (A0A3N0Y299), DPX16_9620 (A0A3N0Y366), DPX16_11407 (A0A3N0Y450), DPX16_6802 (A0A3N0Y5N8), DPX16_6972 (A0A3N0Y634), DPX16_22315 (A0A3N0Y7G0), DPX16_8106 (A0A3N0Y864), DPX16_8103 (A0A3N0Y865), DPX16_14122 (A0A3N0Y907), DPX16_8120 (A0A3N0Y9F2), RNF8 (DPX16_5588, A0A3N0Y9V8), DPX16_18550 (A0A3N0YAC4), DPX16_17216 (A0A3N0YAX8), DPX16_13536 (A0A3N0YBH9), DPX16_17119 (A0A3N0YC07), DPX16_4613 (A0A3N0YC11), DPX16_4620 (A0A3N0YC14), DPX16_11926 (A0A3N0YCR3), DPX16_18294 (A0A3N0YEA1), DPX16_18313 (A0A3N0YEC2), DPX16_0902 (A0A3N0YFC7), DPX16_16167 (A0A3N0YGV1), DPX16_17641 (A0A3N0YGZ8), DPX16_2359 (A0A3N0YH55), DPX16_17640 (A0A3N0YHD7), DPX16_17818 (A0A3N0YHH6), DPX16_21620 (A0A3N0YJM7), DPX16_18523 (A0A3N0YK17), DPX16_20525 (A0A3N0YL17), DPX16_3697 (A0A3N0YL34), DPX16_20566 (A0A3N0YL75), DPX16_20576 (A0A3N0YL88), DPX16_20615 (A0A3N0YLA0), DPX16_20671 (A0A3N0YLF6), DPX16_12664 (A0A3N0YLL2), DPX16_6417 (A0A3N0YM44), DPX16_20633 (A0A3N0YM52), DPX16_1055 (A0A3N0YM69), DPX16_13110 (A0A3N0YMF2), DPX16_16136 (A0A3N0YNK9), DPX16_18083 (A0A3N0YNL0), DPX16_18070 (A0A3N0YNM0), DPX16_18077 (A0A3N0YPB9), DPX16_7660 (A0A3N0YRC4), DPX16_2232 (A0A3N0YRQ6), DPX16_7523 (A0A3N0YRX4), DPX16_16694 (A0A3N0YS93), DPX16_7532 (A0A3N0YSV5), DPX16_5786 (A0A3N0YUZ6), DPX16_15137 (A0A3N0YV59), DPX16_15160 (A0A3N0YV93), DPX16_14933 (A0A3N0YWQ9), DPX16_14974 (A0A3N0YX79), DPX16_4259 (A0A3N0YXB7), DPX16_14976 (A0A3N0YXH3), DPX16_14878 (A0A3N0YXR2), DPX16_14532 (A0A3N0YY39), DPX16_22539 (A0A3N0YZQ8), DPX16_19414 (A0A3N0Z017), DPX16_19292 (A0A3N0Z0N3), DPX16_8634 (A0A3N0Z1A4), DPX16_5985 (A0A3N0Z2D8), DPX16_7420 (A0A3N0Z3D4), DPX16_1933 (A0A3N0Z4V0), DPX16_20453 (A0A3N0Z4X9), DPX16_20923 (A0A3N0Z518), DPX16_20022 (A0A3N0Z5A4), DPX16_9522 (A0A3N0Z6A7), DPX16_9582 (A0A3N0Z6G6), DPX16_9592 (A0A3N0Z6H5), DPX16_10748 (A0A3N0Z7C0), DPX16_10842 (A0A3N0Z7H8), DPX16_11671 (A0A3N0Z7Q3), DPX16_10747 (A0A3N0Z7V3), DPX16_11744 (A0A3N0Z7Z0), DPX16_1833 (A0A3N0Z9E3), DPX16_5451 (A0A3N0Z9P3), DPX16_21096 (A0A3N0Z9U7)

Pathway: protein ubiquitination (protein modification) in Anabarilius grahami.
